Clusters of the STRING functional association network
Organism: Felis catus
Each line gives the genes, then the name.

TTC39C, NUPR1, TP53INP1, C12orf45, ENSFCAP00000054708 -> Mixed, incl. Nuclear protein 1-like, and Cohesin loading factor
TRPC4AP, DCAF12, DCAF4, DCAF6, DCAF5 -> DDB1- and CUL4-associated factor 8-like, and Ubiquitin-dependent protein catabolic process via the C-end degron rule pathway
EFCAB14, DMBX1, MAST2, PLAGL2, LURAP1, SIK3 -> Mixed, incl. Chylomicron assembly, and Leucine rich adaptor protein 1
STX10, STXBP2, STX1B, NBAS, STX2, VAMP3, STX8, STX6, VAMP4, YKT6, STX5, STX17, ZNF804A, SEC22A, VAMP5, TXLNA, SEC22B, NAPG, STX12, STX4, SEC22C, VAMP7, GOSR1, BET1L, SNAP25, VAMP1, VTI1A, SNAP47, STX19, NSF, CPLX2, STX11, ENSFCAP00000039447, VAMP8, STX7, STX1A, NAPB, BNIP1, ENSFCAP00000049122, STXBP1, STX3, STX18, CPLX1, USE1, VTI1B, NAPA, SCFD1, RINT1, TSNARE1, USO1, BET1, STX16, LOC102901761, VAMP2, SNAP23 -> SNAP receptor activity, and NSF attachment protein
STX10, STXBP2, STX1B, NBAS, STX2, VAMP3, STX8, STX6, VAMP4, YKT6, STX5, STX17, SEC22A, VAMP5, SEC22B, NAPG, STX12, STX4, SEC22C, VAMP7, GOSR1, BET1L, SNAP25, VAMP1, VTI1A, SNAP47, STX19, NSF, CPLX2, STX11, ENSFCAP00000039447, VAMP8, STX7, STX1A, NAPB, BNIP1, ENSFCAP00000049122, STXBP1, STX18, CPLX1, USE1, VTI1B, NAPA, SCFD1, RINT1, USO1, BET1, STX16, VAMP2, SNAP23 -> SNAP receptor activity, and NSF attachment protein
STX10, STX1B, NBAS, STX2, VAMP3, STX8, STX6, VAMP4, YKT6, STX5, STX17, SEC22A, SEC22B, NAPG, STX12, STX4, SEC22C, VAMP7, GOSR1, BET1L, SNAP25, VAMP1, VTI1A, SNAP47, NSF, ENSFCAP00000039447, VAMP8, STX7, STX1A, NAPB, BNIP1, ENSFCAP00000049122, STXBP1, STX18, USE1, VTI1B, NAPA, SCFD1, RINT1, USO1, BET1, STX16, VAMP2, SNAP23 -> SNAP receptor activity, and NSF attachment protein
STX10, STX1B, STX2, VAMP3, STX8, STX6, VAMP4, YKT6, STX5, STX17, SEC22A, SEC22B, NAPG, STX12, STX4, VAMP7, GOSR1, BET1L, SNAP25, VAMP1, VTI1A, SNAP47, NSF, ENSFCAP00000039447, VAMP8, STX7, STX1A, NAPB, ENSFCAP00000049122, STXBP1, VTI1B, NAPA, SCFD1, USO1, BET1, STX16, VAMP2, SNAP23 -> SNAP receptor activity
STX10, STX1B, STX2, VAMP3, STX8, STX6, VAMP4, YKT6, STX17, NAPG, STX12, STX4, VAMP7, SNAP25, VAMP1, VTI1A, SNAP47, NSF, ENSFCAP00000039447, VAMP8, STX7, STX1A, NAPB, STXBP1, VTI1B, NAPA, STX16, VAMP2, SNAP23 -> SNAP receptor activity
STX1B, STX2, VAMP3, STX17, STX4, VAMP7, SNAP25, VAMP1, SNAP47, VAMP8, STX1A, STXBP1, NAPA, VAMP2, SNAP23 -> Synaptic vesicle fusion to presynaptic active zone membrane, and Synaptobrevin/Vesicle-associated membrane protein
STX2, VAMP3, SNAP25, VAMP1, STX1A, NAPA, VAMP2 -> Synaptobrevin/Vesicle-associated membrane protein, and Regulation of synaptic vesicle priming
STX17, STX4, VAMP7, VAMP8, SNAP23 -> Azurophil granule membrane, and SNAP-25 domain
STX10, STX8, STX6, VAMP4, YKT6, NAPG, STX12, VTI1A, NSF, ENSFCAP00000039447, STX7, NAPB, VTI1B, STX16 -> Mixed, incl. Golgi ribbon formation, and NSF attachment protein
STX8, STX6, VAMP4, YKT6, VTI1A, STX7, VTI1B, STX16 -> Helical region found in SNAREs, and Syntaxin 6, N-terminal
STX5, SEC22B, GOSR1, BET1L, BET1 -> BET1, SNARE domain, and Golgi disassembly
NBAS, BNIP1, STX18, USE1, RINT1 -> Dsl1/NZR complex, and Endoplasmic reticulum membrane fusion
STXBP2, VAMP5, STX19, CPLX2, STX11, CPLX1 -> Synaphin, and Syntaxin, N-terminal domain
VPS53, RAB34, LOC101086807, COG1, COG3, COG5, VPS50, COG4, RGP1, COG8, RIC1, SMIM7, CCDC186, TMF1, VPS54, TGOLN2, ARFRP1, SYS1, EIPR1, VPS52, COG6, CCDC138, COG7, COG2, VPS51 -> Retrograde transport at the Trans-Golgi-Network
COG1, COG3, COG5, COG4, COG8, SMIM7, TMF1, TGOLN2, ARFRP1, SYS1, COG6, COG7, COG2 -> Golgi transport complex, and Luteinizing hormone secretion
COPS6, GPS1, PPP1R42, COPS3, COPS4, ENSFCAP00000026104, COPS8, COPS7A, COPS2, COPS7B, COPS5 -> Protein deneddylation
COG1, COG3, COG5, COG4, COG8, COG6, COG7, COG2 -> Golgi transport complex
VPS53, LOC101086807, VPS50, VPS54, VPS51 -> GARP complex
GRASP, COPB2, TMED10, ARL9, CYTH2, TMED2, COPA, RAB2B, TMED3, COPB1, BLZF1, ARL5A, LOC101095254, GORASP2, COPG2, ARFIP1, LOC101099424, COPE, ARF1, KDELR2, TSGA13, ARL6, ARL4D, ARF3, CRYBG3, ENSFCAP00000033958, COPG1, ARFIP2, ENSFCAP00000040763, LOC101089059, SURF4, RABIF, TMED5, TMED9, CYTH1, KDELR3, ARFGAP1, ARCN1, ENSFCAP00000052278, KDELR1, GBF1, COPZ2, GOLGA4, CCDC185, MCF2, PLEKHA8, COPZ1, LUZP4, CYTH4, ARL5C, ARFGAP2, CYTH3, PLEK, ARF6, TMED4, PRR15L, ARL1, ARFGAP3, ARF5 -> Mixed, incl. COPI-coated vesicle, and Small GTPase superfamily, ARF type
GRASP, COPB2, TMED10, ARL9, CYTH2, TMED2, COPA, RAB2B, TMED3, COPB1, BLZF1, ARL5A, LOC101095254, GORASP2, COPG2, LOC101099424, COPE, ARF1, KDELR2, TSGA13, ARL6, ARL4D, ARF3, CRYBG3, COPG1, ENSFCAP00000040763, LOC101089059, SURF4, RABIF, TMED5, TMED9, CYTH1, KDELR3, ARFGAP1, ARCN1, ENSFCAP00000052278, KDELR1, GBF1, COPZ2, MCF2, PLEKHA8, COPZ1, LUZP4, CYTH4, ARL5C, ARFGAP2, CYTH3, PLEK, ARF6, TMED4, PRR15L, ARFGAP3, ARF5 -> Mixed, incl. COPI-coated vesicle membrane, and Small GTPase superfamily, ARF type
COPB2, TMED10, ARL9, TMED2, COPA, TMED3, COPB1, ARL5A, LOC101095254, COPG2, LOC101099424, COPE, KDELR2, TSGA13, ARL6, ARL4D, ARF3, CRYBG3, COPG1, ENSFCAP00000040763, SURF4, TMED5, TMED9, KDELR3, ARFGAP1, ARCN1, ENSFCAP00000052278, KDELR1, GBF1, COPZ2, PLEKHA8, COPZ1, ARL5C, ARFGAP2, TMED4, PRR15L, ARFGAP3, ARF5 -> Mixed, incl. COPI-coated vesicle membrane, and Transmembrane emp24 domain-containing protein
GPS1, COPS3, COPS4, COPS8, COPS2, COPS5 -> Protein deneddylation
COPB2, TMED10, ARL9, TMED2, COPA, TMED3, COPB1, ARL5A, LOC101095254, COPG2, COPE, KDELR2, TSGA13, ARL4D, ARF3, COPG1, SURF4, TMED9, KDELR3, ARFGAP1, ARCN1, ENSFCAP00000052278, KDELR1, GBF1, COPZ2, COPZ1, ARL5C, ARFGAP2, TMED4, PRR15L, ARFGAP3, ARF5 -> Mixed, incl. COPI-coated vesicle membrane, and COPI-coated vesicle budding
COPB2, TMED10, TMED2, COPA, TMED3, COPB1, ARL5A, COPG2, COPE, KDELR2, TSGA13, ARF3, COPG1, SURF4, TMED9, KDELR3, ARFGAP1, ARCN1, KDELR1, GBF1, COPZ2, COPZ1, ARFGAP2, TMED4, PRR15L, ARFGAP3, ARF5 -> COPI-coated vesicle membrane, and COPI-coated vesicle budding
COPB2, COPA, COPB1, ARL5A, COPG2, COPE, TSGA13, ARF3, COPG1, ARFGAP1, ARCN1, GBF1, COPZ2, COPZ1, ARFGAP2, PRR15L, ARFGAP3, ARF5 -> COPI vesicle coat, and COPI coating of Golgi vesicle
COPB2, COPA, COPB1, COPG2, COPE, TSGA13, COPG1, ARCN1, COPZ2, COPZ1 -> COPI vesicle coat
COPB2, COPA, COPB1, COPE, ARCN1 -> Coatomer WD associated region , and Cerebellar Purkinje cell layer maturation
ARF3, ARFGAP1, GBF1, ARFGAP2, ARF5 -> ADP-ribosylation factor 1-5, and Guanine nucleotide exchange factor in Golgi transport N-terminal
TMED10, TMED2, TMED3, SURF4, TMED4 -> Transmembrane emp24 domain-containing protein
GRASP, CYTH2, ARF1, LOC101089059, RABIF, CYTH1, MCF2, CYTH4, CYTH3, PLEK, ARF6 -> Mixed, incl. Sec7 domain, and ADP-ribosylation factor 1-5
CYTH2, ARF1, LOC101089059, CYTH1, CYTH4, ARF6 -> ADP-ribosylation factor 1-5, and Sec7 domain
ARFIP1, ENSFCAP00000033958, ARFIP2, GOLGA4, ARL1 -> Arfaptin family, and Activation of phospholipase D activity
SEC24B, SAR1B, LMAN1L, TRAPPC4, PTGFRN, PREB, SEC31B, SEC24D, MAP11, TRAPPC10, CTSC, SEC24C, SEC16B, SEC23IP, SEC23A, TRAPPC9, TRAPPC11, TRAPPC6B, TRAPPC3L, TRAPPC12, TRAPPC1, FILIP1L, TRAPPC2, TRAPPC8, DDX17, SEC31A, SEC24A, ENSFCAP00000032774, USP6NL, MCFD2, TRAPPC2L, SEC16A, GORASP1, CNIH4, ENSFCAP00000040533, SEC13, TRAPPC13, SAR1A, TRAPPC3, RAB19, ANKRD40, PEF1, TRAPPC6A, CPLX4, TRAPPC5, KLHL12, SEC23B -> COPII-mediated vesicle transport, and TRAPP complex
SEC24B, SAR1B, LMAN1L, PREB, SEC31B, SEC24D, CTSC, SEC24C, SEC16B, SEC23IP, SEC23A, DDX17, SEC31A, SEC24A, MCFD2, SEC16A, GORASP1, CNIH4, ENSFCAP00000040533, SEC13, SAR1A, ANKRD40, PEF1, CPLX4, KLHL12, SEC23B -> COPII vesicle coat, and Cargo concentration in the ER
SEC24B, SAR1B, LMAN1L, PREB, SEC31B, SEC24D, CTSC, SEC24C, SEC16B, SEC23IP, SEC23A, SEC31A, SEC24A, MCFD2, SEC16A, ENSFCAP00000040533, SEC13, SAR1A, CPLX4, SEC23B -> COPII vesicle coat, and Sec16, central conserved domain
SEC24B, SAR1B, PREB, SEC31B, SEC24D, SEC24C, SEC16B, SEC23IP, SEC23A, SEC31A, SEC24A, SEC16A, SEC13, SAR1A, SEC23B -> COPII vesicle coat, and Sec16, central conserved domain
SEC24B, SEC31B, SEC24D, SEC24C, SEC16B, SEC23A, SEC31A, SEC24A, SEC13, SEC23B -> COPII vesicle coat
